Glycine biosynthesis in Thauera aromatica K172

Class: Amino-acid biosynthesis. Proteins placed by automatic annotation (unreviewed entries).

Sub-pathway: glycine from L-serine
Step 1 of 1: glycine hydroxymethyltransferase (EC 2.1.2.1). Genes: glyA (Tharo_0290, A0A2R4BIU9), glyA (Tharo_2382, A0A2R4BPM1)
  (6R)-5,10-methylene-5,6,7,8-tetrahydrofolate + glycine + H2O = (6S)-5,6,7,8-tetrahydrofolate + L-serine [RHEA:15481]
